One subsystem of 2764712.3 (emmamglass/ProbioticsAndWomensHealth), a genome-scale metabolic model of Lentihominibacter faecis: 36 reactions and 22 genes.
The model file names no subsystems; reactions are grouped by the subsystem or pathway that their identifiers have in BiGG, VMH, KEGG or MetaCyc, so a group may be only a fragment of its pathway.
Identifiers like amic:Ami3637_09670 are KEGG genes, often of other species, which seem to stand in for this genome's matching genes.

1. Acyl-Coenzyme A Ligase, EC 6.2.1.3
   ATP + CoA + Palmitate -> PPi + Palmitoyl-CoA + AMP + H+  (cytosol)
   Genes: amic:Ami3637_09670 or fpei:C4N17_02800 or cbl:CLK_1969 or bgm:CAL15_20670 or cdy:F3K33_18190 or ehl:EHLA_1067 or amij:EQM06_10890 or ruj:E5Z56_01025

2. (3R)-3-Hydroxypalmitoyl-[acyl-carrier-protein]:NADP+ oxidoreductase, EC 1.1.1.100, 2.3.1.85, 2.3.1.86
   R-3-hydroxypalmitoyl-acyl-carrierprotein- + NADP + 2 H+ <-> 3-oxohexadecanoyl-acp + NADPH  (cytosol)
   Genes: ccb:Clocel_4310 or amij:EQM06_11525 or mcb:Mycch_5292 or dwd:DSCW_59060 or nou:Natoc_4238

3. 3-oxoacyl-[acyl-carrier-protein] synthase, EC 2.3.1.179, 2.3.1.180, 2.3.1.41
   Myristoyl-ACP + Malonyl-acyl-carrierprotein- <-> CO2 + 3-oxohexadecanoyl-acp + ACP  (cytosol)
   Genes: abut:Ami103574_14880 or ruj:E5Z56_01030 or dfi:AXF13_02840

4. Fatty-Acyl-Acp Hydrolase (N-C8:0), EC 3.1.2.-, 3.1.2.14
   Octanoyl-ACP + H2O <-> octanoate + H+ + ACP  (cytosol)
   Genes: csr:Cspa_c03830 or rto:RTO_14210

5. Fatty-Acyl-Acp Hydrolase (N-C10:0), EC 3.1.2.-, 3.1.2.14
   Decanoyl-ACP + H2O <-> Decanoate + H+ + ACP  (cytosol)
   Genes: csr:Cspa_c03830 or rto:RTO_14210

6. 3.1.2.21-RXN, EC 3.1.2.14
   Dodecanoyl-ACP + H2O <-> ddca + H+ + ACP  (cytosol)
   Genes: csr:Cspa_c03830 or rto:RTO_14210

7. 3-oxo-hexanoyl-[acyl-carrier protein] synthase, EC 2.3.1.179, 2.3.1.180, 2.3.1.41
   Butyryl-ACP + Malonyl-acyl-carrierprotein- <-> CO2 + 3-Oxohexanoyl-[acp] + ACP  (cytosol)
   Genes: abut:Ami103574_14880 or ruj:E5Z56_01030 or dfi:AXF13_02840

8. 3-Hydroxyhexanoyl-[Acyl-Carrier Protein] Reductase, EC 1.1.1.100, 2.3.1.85, 2.3.1.86
   D-3-Hydroxyhexanoyl-[acp] + NADP <-> 3-Oxohexanoyl-[acp] + NADPH  (cytosol)
   Genes: ccb:Clocel_4310 or amij:EQM06_11525 or mcb:Mycch_5292 or dwd:DSCW_59060 or nou:Natoc_4238

9. 3-oxo-decanoyl-[acyl-carrier protein] synthase, EC 2.3.1.179, 2.3.1.180, 2.3.1.41
   Octanoyl-ACP + Malonyl-acyl-carrierprotein- <-> CO2 + 3-oxodecanoyl-acp + ACP  (cytosol)
   Genes: abut:Ami103574_14880 or ruj:E5Z56_01030 or dfi:AXF13_02840

10. (3R)-3-Hydroxydecanoyl-[acyl-carrier-protein]:NADP+ oxidoreductase, EC 1.1.1.100, 2.3.1.85, 2.3.1.86
   (R)-3-Hydroxydecanoyl-[acyl-carrier protein] + NADP <-> 3-oxodecanoyl-acp + NADPH + H+  (cytosol)
   Genes: ccb:Clocel_4310 or amij:EQM06_11525 or mcb:Mycch_5292 or dwd:DSCW_59060 or nou:Natoc_4238

11. Beta-Ketoacyl-Acp Synthetase, EC 2.3.1.179, 2.3.1.180, 2.3.1.41
   Dodecanoyl-ACP + Malonyl-acyl-carrierprotein- <-> CO2 + 3-oxotetradecanoyl-acp + ACP  (cytosol)
   Genes: abut:Ami103574_14880 or ruj:E5Z56_01030 or dfi:AXF13_02840

12. 3-Oxo-Meristoyl-[Acyl-Carrier Protein] Reductase, EC 1.1.1.100, 2.3.1.85, 2.3.1.86
   HMA + NADP <-> 3-oxotetradecanoyl-acp + NADPH  (cytosol)
   Genes: ccb:Clocel_4310 or amij:EQM06_11525 or mcb:Mycch_5292 or dwd:DSCW_59060 or nou:Natoc_4238

13. 3-oxo-octanoyl-[acyl-carrier protein] synthase, EC 2.3.1.179, 2.3.1.180, 2.3.1.41
   Hexanoyl-ACP + H+ + Malonyl-acyl-carrierprotein- <-> CO2 + 3-oxooctanoyl-acp + ACP  (cytosol)
   Genes: abut:Ami103574_14880 or ruj:E5Z56_01030 or dfi:AXF13_02840

14. (3R)-3-Hydroxyoctanoyl-[acyl-carrier-protein]:NADP+ oxidoreductase, EC 1.1.1.100, 2.3.1.85, 2.3.1.86
   (R)-3-Hydroxyoctanoyl-[acyl-carrier protein] + NADP <-> 3-oxooctanoyl-acp + NADPH + H+  (cytosol)
   Genes: ccb:Clocel_4310 or amij:EQM06_11525 or mcb:Mycch_5292 or dwd:DSCW_59060 or nou:Natoc_4238

15. Acetoacetyl-[Acyl-Carrier Protein] Synthase, EC 2.3.1.179, 2.3.1.180, 2.3.1.41
   Acetyl-ACP + Malonyl-acyl-carrierprotein- <-> CO2 + Acetoacetyl-ACP + ACP  (cytosol)
   Genes: abut:Ami103574_14880 or ruj:E5Z56_01030 or dfi:AXF13_02840

16. (3R)-3-Hydroxybutanoyl-[acyl-carrier protein]:NADP+ oxidoreductase, EC 1.1.1.100, 2.3.1.85, 2.3.1.86
   (R)-3-Hydroxybutanoyl-[acyl-carrier protein] + NADP <-> Acetoacetyl-ACP + NADPH  (cytosol)
   Genes: ccb:Clocel_4310 or amij:EQM06_11525 or mcb:Mycch_5292 or dwd:DSCW_59060 or nou:Natoc_4238

17. 3-oxo-dodecanoyl-[acyl-carrier protein] synthase, EC 2.3.1.179, 2.3.1.180, 2.3.1.41
   Decanoyl-ACP + Malonyl-acyl-carrierprotein- <-> CO2 + 3-oxododecanoyl-acp + ACP  (cytosol)
   Genes: abut:Ami103574_14880 or ruj:E5Z56_01030 or dfi:AXF13_02840

18. 3-Oxo-Dodecanoyl-[Acyl-Carrier Protein] Reductase, EC 1.1.1.100, 2.3.1.85, 2.3.1.86
   D-3-Hydroxydodecanoyl-[acp] + NADP <-> 3-oxododecanoyl-acp + NADPH  (cytosol)
   Genes: ccb:Clocel_4310 or amij:EQM06_11525 or mcb:Mycch_5292 or dwd:DSCW_59060 or nou:Natoc_4238

19. 3-Oxoacyl-[Acyl-Carrier-Protein] Synthase Homolog, EC 2.3.1.-, 2.3.1.179, 2.3.1.41
   hexadecanoyl-acp + H+ + Malonyl-acyl-carrierprotein- <-> 3-Oxostearoyl-[acp] + CO2 + ACP  (cytosol)
   Genes: abut:Ami103574_14880 or ruj:E5Z56_01030 or dfi:AXF13_02840

20. FabD, EC 2.3.1.39, 2.3.1.85, 2.3.1.86
   Malonyl-CoA + H+ + ACP <-> CoA + Malonyl-acyl-carrierprotein-  (cytosol)
   Genes: amic:Ami3637_09275

21. acetyl-CoA:[acyl-carrier-protein] S-acetyltransferase, EC 2.3.1.179, 2.3.1.180, 2.3.1.38
   Acetyl-CoA + ACP <-> CoA + Acetyl-ACP  (cytosol)

22. Fatty-Acid Synthase, EC 2.3.1.85, 2.3.1.86, 4.2.1.58
   (R)-3-Hydroxyoctanoyl-[acyl-carrier protein] <-> (2E)-Octenoyl-[acp] + H2O  (cytosol)
   Genes: amij:EQM06_11515

23. Trans Oct-2-Enoyl-[Acp] Reductase, EC 1.3.1.9, 2.3.1.86
   NAD + Octanoyl-ACP <-> NADH + H+ + (2E)-Octenoyl-[acp]  (cytosol)
   Genes: amic:Ami3637_09270

24. Fatty-Acid Synthase, EC 2.3.1.85, 2.3.1.86, 4.2.1.58
   D-3-Hydroxyhexanoyl-[acp] <-> (2E)-Hexenoyl-[acp] + H2O  (cytosol)
   Genes: amij:EQM06_11515

25. Trans Hex-2-Enoyl-[Acp]-Reductase, EC 1.3.1.9, 2.3.1.86
   NAD + Hexanoyl-ACP <-> NADH + H+ + (2E)-Hexenoyl-[acp]  (cytosol)
   Genes: amic:Ami3637_09270

26. Fatty-Acid Synthase, EC 2.3.1.85, 2.3.1.86, 4.2.1.58
   (R)-3-Hydroxydecanoyl-[acyl-carrier protein] <-> (2E)-Decenoyl-[acp] + H2O + H+  (cytosol)
   Genes: amij:EQM06_11515

27. 2enoyl-acp reductase (c10:0), EC 1.3.1.9, 2.3.1.86
   NAD + Decanoyl-ACP <-> NADH + 2 H+ + (2E)-Decenoyl-[acp]  (cytosol)
   Genes: amic:Ami3637_09270

28. Crotonoyl-[Acyl-Carrier-Protein] Hydratase, EC 4.2.1.58
   (R)-3-Hydroxybutanoyl-[acyl-carrier protein] <-> But-2-enoyl-[acyl-carrier protein] + H2O  (cytosol)
   Genes: amij:EQM06_11515

29. 2enoyl-acp reductase (c4:0), EC 1.3.1.9, 2.3.1.86
   NAD + Butyryl-ACP <-> NADH + 2 H+ + But-2-enoyl-[acyl-carrier protein]  (cytosol)
   Genes: amic:Ami3637_09270

30. Fatty-Acid Synthase, EC 2.3.1.85, 2.3.1.86, 4.2.1.58
   D-3-Hydroxydodecanoyl-[acp] <-> (2E)-Dodecenoyl-[acp] + H2O  (cytosol)
   Genes: amij:EQM06_11515

31. Trans Dodec-2-Enoyl-[Acp] Reductase, EC 1.3.1.9, 2.3.1.86
   NAD + Dodecanoyl-ACP <-> NADH + 2 H+ + (2E)-Dodecenoyl-[acp]  (cytosol)
   Genes: amic:Ami3637_09270

32. Fatty-Acid Synthase, EC 2.3.1.85, 2.3.1.86, 4.2.1.59
   HMA <-> (2E)-Tetradecenoyl-[acp] + H2O  (cytosol)
   Genes: amij:EQM06_11515

33. C-acyltransferase(decarboxylating, oxoacyl- and enoyl-reducing), EC 1.3.1.9, 2.3.1.86
   NAD + Myristoyl-ACP <-> NADH + 2 H+ + (2E)-Tetradecenoyl-[acp]  (cytosol)
   Genes: amic:Ami3637_09270

34. Fatty-Acid Synthase, EC 2.3.1.85, 2.3.1.86, 4.2.1.61
   2 H+ + R-3-hydroxypalmitoyl-acyl-carrierprotein- <-> (2E)-Hexadecenoyl-[acp] + H2O  (cytosol)
   Genes: amij:EQM06_11515

35. 2enoyl-acp reductase (c16:0), EC 1.3.1.9, 2.3.1.86
   NAD + hexadecanoyl-acp <-> NADH + H+ + (2E)-Hexadecenoyl-[acp]  (cytosol)
   Genes: amic:Ami3637_09270

36. ACCOACr, EC 6.4.1.2
   ATP + Acetyl-CoA + H2CO3 -> ADP + Phosphate + H+ + Malonyl-CoA  (cytosol)
   Genes: hal:VNG_1532G

Subsystem: Fatty acid biosynthesis